Serine biosynthesis in Desulfopila IMCC35008

Genome GCF_010646885.2 (Thermodesulfobacteriota); 3 of 4 orthologous groups present.

- SerA, Phosphoglycerate dehydrogenase (COG0111; EC 1.1.1.95): GA520_RS00890 (WP_163337145.1, 326 aa), GA520_RS05110 (WP_163339626.1, 530 aa), GA520_RS11630 (WP_163340133.1, 317 aa), GA520_RS13790 (WP_163338334.1, 393 aa)
  (2R)-3-phosphoglycerate + NAD(+) = 3-phosphooxypyruvate + NADH + H(+)
- SerC, Phosphoserine aminotransferase (COG1932; EC 2.6.1.52): GA520_RS10150 (WP_163336718.1, 361 aa)
  (1) O-phospho-L-serine + 2-oxoglutarate = 3-phosphooxypyruvate + L-glutamate. (2) 4-(phosphooxy)-L-threonine + 2-oxoglutarate = (R)-3-hydroxy-2-oxo-4-phosphooxybutanoate + L-glutamate
- GlyA, Glycine/serine hydroxymethyltransferase (COG0112; EC 2.1.2.1): GA520_RS06555 (WP_163339000.1, 411 aa), GA520_RS13520 (WP_163338386.1, 416 aa)
  (6R)-5,10-methylene-5,6,7,8-tetrahydrofolate + glycine + H2O = (6S)-5,6,7,8-tetrahydrofolate + L-serine
Not found in this genome: SerB (COG0560)
